C5-Branched dibasic acid metabolism - Rubrobacter tropicus
KEGG pathway rub00660
Organism: Rubrobacter tropicus (Prokaryotes > Bacteria > Actinomycetota > Rubrobacter)
Derived from the reference map by orthology, which does not show that the pathway is active here.
Class: Metabolism > Carbohydrate metabolism

Isoleucine biosynthesis, pyruvate => 2-oxobutanoate (module M00535, partly present):
Step 1: Pyruvate => (R)-2-Methylmalate. Reaction R07399. No gene is listed for this step.
Step 2: (R)-2-Methylmalate <=> 2-Methylmaleate. (R)-2-Methylmalate <=> 2-Methylmaleate + H2O (R03896, EC 4.2.1.35). Catalysed by 3-isopropylmalate/(R)-2-methylmalate dehydratase large subunit: leuC (GBA63_00690); 3-isopropylmalate/(R)-2-methylmalate dehydratase small subunit: leuD (GBA63_00695).
Step 3: 2-Methylmaleate <=> D-erythro-3-Methylmalate. 2-Methylmaleate + H2O <=> D-erythro-3-Methylmalate (R03898, EC 4.2.1.35). Catalysed by 3-isopropylmalate/(R)-2-methylmalate dehydratase large subunit: leuC; 3-isopropylmalate/(R)-2-methylmalate dehydratase small subunit: leuD.
Step 4: D-erythro-3-Methylmalate <=> 2-Oxobutanoate. 2-Oxobutanoate + CO2 + NADH + H+ <=> D-erythro-3-Methylmalate + NAD+ (R00994, EC 1.1.1.85). Catalysed by 3-isopropylmalate dehydrogenase: leuB (GBA63_17475).

Further reactions:
Pyruvate => Parapyruvate. Parapyruvate <=> 2 Pyruvate (R00008, EC 4.1.3.17). Catalysed by 4-hydroxy-4-methyl-2-oxoglutarate aldolase: GBA63_02200.
Pyruvate => (S)-2-Acetolactate. (S)-2-Acetolactate + CO2 <=> 2 Pyruvate (R00226, EC 2.2.1.6). Catalysed by acetolactate synthase I/II/III large subunit: GBA63_11955, ilvB (GBA63_17445).
(S)-2-Acetolactate => (R)-Acetoin. (S)-2-Acetolactate <=> (R)-Acetoin + CO2 (R02948, EC 4.1.1.5). Catalysed by acetolactate decarboxylase: budA (GBA63_11960).
Itaconate <=> Itaconyl-CoA. ATP + Itaconate + CoA <=> ADP + Orthophosphate + Itaconyl-CoA (R02404, EC 6.2.1.5). Catalysed by succinyl-CoA synthetase alpha subunit: sucD (GBA63_09445); succinyl-CoA synthetase beta subunit: sucC (GBA63_09450).
Itaconyl-CoA <=> Itaconate. Succinyl-CoA + Itaconate <=> Succinate + Itaconyl-CoA (R02407, EC 2.8.3.-). Catalysed by itaconate CoA-transferase: GBA63_03970.
(3S)-Citramalyl-CoA <=> Itaconyl-CoA. (3S)-Citramalyl-CoA <=> Itaconyl-CoA + H2O (R02491, EC 4.2.1.56). Catalysed by itaconyl-CoA hydratase: GBA63_03935.
(S)-2-Methylmalate <=> (3S)-Citramalyl-CoA. Succinyl-CoA + (S)-2-Methylmalate <=> Succinate + (3S)-Citramalyl-CoA (R03154, EC 2.8.3.22). Catalysed by itaconate CoA-transferase: GBA63_03970.
